MapMan bin: External stimuli response > temperature > cold response
Species: Chenopodium quinoa
Database: MapMan bin assignment (MapMan store resource 546)
Identifier: 26.4.3
Parent bin: External stimuli response > temperature
Child terms with annotated genes: External stimuli response > temperature > cold response > cold sensor (COLD1) (2); External stimuli response > temperature > cold response > cold-responsive mRNA chaperone (CSD) (4); External stimuli response > temperature > cold response > cold-responsive protein kinase (CRPK) (4); External stimuli response > temperature > cold response > ICE-CBF cold acclimation transcriptional cascade (8)

External stimuli response > temperature > cold response > cold sensor (COLD1) (2):
aur62002093-ra, aur62028211-ra

External stimuli response > temperature > cold response > cold-responsive mRNA chaperone (CSD) (4):
aur62010069-ra, aur62013061-ra, aur62016997-ra, aur62029473-ra

External stimuli response > temperature > cold response > cold-responsive protein kinase (CRPK) (4):
- aur62019533-ra
- aur62035473-ra
- aur62036104-ra
- aur62041930-ra

External stimuli response > temperature > cold response > ICE-CBF cold acclimation transcriptional cascade (8):
- aur62026299-ra
- aur62010658-ra
- aur62017297-ra
- aur62034764-ra
- aur62021242-ra
- aur62041687-ra
- aur62009524-ra
- aur62016036-ra
